Transport, extracellular in Rhodococcus coprophilus NBRC 100603
Subsystem of EMBL GEMs Rhodococcus coprophilus NBRC 100603, a genome-scale metabolic model of Rhodococcus coprophilus NBRC 100603. It holds 29 reactions and 20 genes.
The model file names no subsystems; reactions are grouped by the subsystem or pathway that their identifiers have in BiGG, VMH, KEGG or MetaCyc, so a group may be only a fragment of its pathway.

1. 4 aminobutyrate reversible transport in via proton symport
   4-Aminobutanoate [extracellular space] + H+ [extracellular space] <=> 4-Aminobutanoate [cytosol] + H+ [cytosol]
   Genes: WP_072699892.1

2. Acetaldehyde reversible transport
   Acetaldehyde [extracellular space] <=> Acetaldehyde [cytosol]
   Genes: none (spontaneous)

3. L alanine reversible transport via proton symport
   L-Alanine [extracellular space] + H+ [extracellular space] <=> L-Alanine [cytosol] + H+ [cytosol]
   Genes: WP_072701030.1

4. L arganine reversible transport via proton symport
   L-Arginine [extracellular space] + H+ [extracellular space] => L-Arginine [cytosol] + H+ [cytosol]
   Genes: WP_072698575.1

5. ARGtiDF
   L-Arginine [extracellular space] <=> L-Arginine [cytosol]
   Genes: WP_084722629.1

6. Benzoate transport (diffusion)
   Benzoate [extracellular space] <=> Benzoate [cytosol]
   Genes: none (spontaneous)

7. Choline transport via proton symport
   Choline [extracellular space] + H+ [extracellular space] <=> Choline [cytosol] + H+ [cytosol]
   Genes: WP_072702060.1

8. CO2 transporter via diffusion
   CO2 [extracellular space] <=> CO2 [cytosol]
   Genes: none (spontaneous)

9. D lactate transport via proton symport
   H+ [extracellular space] + D-Lactate [extracellular space] <=> H+ [cytosol] + D-Lactate [cytosol]
   Genes: WP_072702109.1

10. Deoxyribose transport via ABC system
   ATP [cytosol] + H2O [cytosol] + Deoxyribose [extracellular space] => ADP [cytosol] + H+ [cytosol] + Phosphate [cytosol] + Deoxyribose [cytosol]

11. Glycolate transport via proton symport, reversible
   Glycolate [extracellular space] + H+ [extracellular space] <=> Glycolate [cytosol] + H+ [cytosol]
   Genes: WP_072702109.1

12. Guanine reversible transport via proton symport
   Guanine [extracellular space] + H+ [extracellular space] => Guanine [cytosol] + H+ [cytosol]
   Genes: WP_072702020.1

13. H2O transport via diffusion
   H2O [extracellular space] <=> H2O [cytosol]
   Genes: WP_084722467.1 (can also be spontaneous)

14. H2St
   Hydrogen sulfide [extracellular space] <=> Hydrogen sulfide [cytosol]
   Genes: none (spontaneous)

15. Hypoxanthine reversible transport via proton symport
   H+ [extracellular space] + Hypoxanthine [extracellular space] => H+ [cytosol] + Hypoxanthine [cytosol]
   Genes: WP_072702020.1

16. Potassium reversible transport  via proton symport
   H+ [extracellular space] + Potassium [extracellular space] => H+ [cytosol] + Potassium [cytosol]
   Genes: WP_072701660.1

17. L lactate reversible transport via proton symport
   H+ [extracellular space] + L-Lactate [extracellular space] <=> H+ [cytosol] + L-Lactate [cytosol]
   Genes: WP_072702109.1

18. LYStiDF
   L-Lysine [extracellular space] <=> L-Lysine [cytosol]
   Genes: WP_084722629.1

19. Sodium proton antiporter  HNA is 11
   Sodium [cytosol] + H+ [extracellular space] => H+ [cytosol] + Sodium [extracellular space]
   Genes: WP_072701644.1 or WP_072703804.1 or WP_072704000.1 or WP_072704003.1 or WP_072704006.1

20. Ammonia reversible transport
   Ammonium [extracellular space] <=> Ammonium [cytosol]
   Genes: WP_084722286.1 or WP_084722330.1 (can also be spontaneous)

21. NO transport (diffusion)
   Nitric oxide [extracellular space] <=> Nitric oxide [cytosol]

22. O2 transport  diffusion
   O2 [extracellular space] <=> O2 [cytosol]
   Genes: none (spontaneous)

23. Pantothenate reversible transport via proton symport
   H+ [extracellular space] + (R)-Pantothenate [extracellular space] <=> H+ [cytosol] + (R)-Pantothenate [cytosol]
   Genes: WP_072701638.1

24. L proline reversible transport via proton symport
   H+ [extracellular space] + L-Proline [extracellular space] <=> H+ [cytosol] + L-Proline [cytosol]
   Genes: WP_072700564.1

25. Spermidine transport out via proton antiport
   Spermidine [cytosol] + H+ [extracellular space] => H+ [cytosol] + Spermidine [extracellular space]
   Genes: WP_084722508.1

26. Thiamine transport in via proton symport
   H+ [extracellular space] + Thiamin [extracellular space] => H+ [cytosol] + Thiamin [cytosol]

27. Urea transport via facilitate diffusion
   Urea [extracellular space] <=> Urea [cytosol]
   Genes: WP_084722292.1

28. Ornithine transport via diffusion
   Ornithine [extracellular space] <=> Ornithine [cytosol]
   Genes: WP_084722629.1

29. Putrescine/ornithine antiporter
   Ornithine [cytosol] + Putrescine [extracellular space] <=> Putrescine [cytosol] + Ornithine [extracellular space]

Genes: WP_072699892.1, WP_072701030.1, WP_072698575.1, WP_084722629.1, WP_072702060.1, WP_072702109.1, WP_072702020.1, WP_084722467.1, WP_072701660.1, WP_072701644.1, WP_072703804.1, WP_072704000.1, WP_072704003.1, WP_072704006.1, WP_084722286.1, WP_084722330.1, WP_072701638.1, WP_072700564.1, WP_084722508.1, WP_084722292.1